MapMan bin: Secondary metabolism > terpenoids > carotenoid biosynthesis > carotenes
Species: Brachypodium distachyon
Database: MapMan bin assignment (PLAZA 5.0)
Identifier: 9.1.6.1
Parent bin: Secondary metabolism > terpenoids > carotenoid biosynthesis
Child terms with annotated genes: Secondary metabolism > terpenoids > carotenoid biosynthesis > carotenes > phytoene synthase (PSY) (3); Secondary metabolism > terpenoids > carotenoid biosynthesis > carotenes > phytoene desaturase (PDS) (1); Secondary metabolism > terpenoids > carotenoid biosynthesis > carotenes > zeta-carotene isomerase (Z-ISO) (1); Secondary metabolism > terpenoids > carotenoid biosynthesis > carotenes > zeta-carotene desaturase (ZDS) (1); Secondary metabolism > terpenoids > carotenoid biosynthesis > carotenes > lycopene epsilon cyclase (LCY-e) (1); Secondary metabolism > terpenoids > carotenoid biosynthesis > carotenes > lycopene beta cyclase (LCY-b) (1); Secondary metabolism > terpenoids > carotenoid biosynthesis > carotenes > carotenoid isomerase (CrtISO) (2)

Secondary metabolism > terpenoids > carotenoid biosynthesis > carotenes > phytoene synthase (PSY) (3):
LOC100831790 LOC100832896 LOC100844630

Secondary metabolism > terpenoids > carotenoid biosynthesis > carotenes > phytoene desaturase (PDS) (1):
- PDS (phytoene dehydrogenase, chloroplastic/chromoplastic)

Secondary metabolism > terpenoids > carotenoid biosynthesis > carotenes > zeta-carotene isomerase (Z-ISO) (1):
- LOC100842276 (15-cis-zeta-carotene isomerase, chloroplastic)

Secondary metabolism > terpenoids > carotenoid biosynthesis > carotenes > zeta-carotene desaturase (ZDS) (1):
LOC100836583

Secondary metabolism > terpenoids > carotenoid biosynthesis > carotenes > lycopene epsilon cyclase (LCY-e) (1):
LOC100821922

Secondary metabolism > terpenoids > carotenoid biosynthesis > carotenes > lycopene beta cyclase (LCY-b) (1):
LOC104583450

Secondary metabolism > terpenoids > carotenoid biosynthesis > carotenes > carotenoid isomerase (CrtISO) (2):
LOC100838443, LOC100840652
